Organism: Faecalitalea cylindroides. Proteins placed by automatic annotation (unreviewed entries).

Sub-pathway: CTP from cytidine
Step 1 of 3: uridine/cytidine kinase (EC 2.7.1.48). Genes: B5F14_03640 (A0A1Y4LZW6)
  uridine + ATP = UMP + ADP + H(+) [RHEA:16825]
  cytidine + ATP = CMP + ADP + H(+) [RHEA:24674]

Pathway: CTP biosynthesis via salvage pathway (pyrimidine metabolism) in Faecalitalea cylindroides.
